# Pyruvate metabolism - Daucus carota (carrot)
KEGG pathway dcr00620
Organism: Daucus carota (carrot) (Eukaryotes > Plants > Eudicots > Parsley family)
Genes are placed on KEGG's reference pathway by orthology. The organism may not use every step.
Class: Metabolism > Carbohydrate metabolism

C4-dicarboxylic acid cycle, NADP - malic enzyme type (module M00172, complete in this genome)
(1) Phosphoenolpyruvate => Oxaloacetate. Orthophosphate + Oxaloacetate <=> H2O + Phosphoenolpyruvate + CO2 (R00345, EC 4.1.1.31). Catalysed by phosphoenolpyruvate carboxylase: 108200258, 108217635, 108223042, 108227406.
(2) Oxaloacetate <=> (S)-Malate. (S)-Malate + NADP+ <=> Oxaloacetate + NADPH + H+ (R00343, EC 1.1.1.82). Catalysed by malate dehydrogenase (NADP+): 108210185.
(3) (S)-Malate <=> Pyruvate + CO2. (S)-Malate + NADP+ <=> Pyruvate + CO2 + NADPH + H+ (R00216, EC 1.1.1.40). Catalysed by malate dehydrogenase (oxaloacetate-decarboxylating)(NADP+): 108193605, 108199556, 108205252, 108209084, 108221560, 108223231, 108227567.
(4) Pyruvate <=> Phosphoenolpyruvate. ATP + Pyruvate + Orthophosphate <=> AMP + Phosphoenolpyruvate + Diphosphate (R00206, EC 2.7.9.1). Catalysed by pyruvate, orthophosphate dikinase: 108196248.

Pyruvate oxidation, pyruvate => acetyl-CoA (module M00307, complete in this genome)
(1) Pyruvate + Thiamin diphosphate => 2-(alpha-Hydroxyethyl)thiamine diphosphate. Pyruvate + Thiamin diphosphate <=> 2-(alpha-Hydroxyethyl)thiamine diphosphate + CO2 (R00014, EC 1.2.4.1). Catalysed by pyruvate dehydrogenase E1 component subunit alpha: 108199767, 108204998, 108206569, 108222665; pyruvate dehydrogenase E1 component subunit beta: 108196793, 108205109, 108210073.
(2) 2-(alpha-Hydroxyethyl)thiamine diphosphate + Enzyme N6-(lipoyl)lysine <=> [Dihydrolipoyllysine-residue acetyltransferase] S-acetyldihydrolipoyllysine + Thiamin diphosphate (R03270, EC 1.2.4.1). Catalysed by pyruvate dehydrogenase E1 component subunit alpha: 108199767, 108204998, 108206569, 108222665; pyruvate dehydrogenase E1 component subunit beta: 108196793, 108205109, 108210073.
(3) [Dihydrolipoyllysine-residue acetyltransferase] S-acetyldihydrolipoyllysine <=> Acetyl-CoA + Enzyme N6-(dihydrolipoyl)lysine. Acetyl-CoA + Enzyme N6-(dihydrolipoyl)lysine <=> CoA + [Dihydrolipoyllysine-residue acetyltransferase] S-acetyldihydrolipoyllysine (R02569, EC 2.3.1.12). Catalysed by pyruvate dehydrogenase E2 component (dihydrolipoyllysine-residue acetyltransferase): 108196737, 108196787, 108209811, 108210053, 108219512.
* Alternative to steps 1-3: Pyruvate => Acetyl-CoA. Pyruvate + CoA + NAD+ <=> Acetyl-CoA + CO2 + NADH + H+ (R00209, EC 1.2.1.104). Catalysed by pyruvate dehydrogenase E1 component subunit alpha: 108199767, 108204998, 108206569, 108222665; pyruvate dehydrogenase E1 component subunit beta: 108196793, 108205109, 108210073; dihydrolipoyl dehydrogenase: 108196399, 108199809, 108202449, 108205046; pyruvate dehydrogenase E2 component (dihydrolipoyllysine-residue acetyltransferase): 108196737, 108196787, 108209811, 108210053, 108219512.
(4) Enzyme N6-(dihydrolipoyl)lysine <=> Enzyme N6-(lipoyl)lysine. Enzyme N6-(dihydrolipoyl)lysine + NAD+ <=> Enzyme N6-(lipoyl)lysine + NADH + H+ (R07618, EC 1.8.1.4). Catalysed by dihydrolipoyl dehydrogenase: 108196399, 108199809, 108202449, 108205046.

Further reactions
* Oxaloacetate <=> (S)-Malate. (S)-Malate + NAD+ <=> Oxaloacetate + NADH + H+ (R00342, EC 1.1.1.37). Catalysed by malate dehydrogenase: 108192605, 108193312, 108199904; malate dehydrogenase: 108192822, 108196463, 108210669, 108219659, 108223687, 108227345.
* Phosphoenolpyruvate => Pyruvate. ATP + Pyruvate <=> ADP + Phosphoenolpyruvate (R00200, EC 2.7.1.40). Catalysed by pyruvate kinase: 108196813, 108199299, 108199562, 108202818, 108204167, 108205017, 108205402, 108208954, 108209659, 108214333, 108219027, 108219301, 108223518, 108224987, 108225369, 108226573, 108228157.
* Acetyl phosphate => Acetate. Acetyl phosphate + H2O <=> Acetate + Orthophosphate (R00317, EC 3.6.1.7). Catalysed by acylphosphatase: 108218526.
* Acetate <=> Acetyl adenylate. ATP + Acetate <=> Diphosphate + Acetyl adenylate (R00316, EC 6.2.1.1). Catalysed by acetyl-CoA synthetase: 108204871, 108219283; acetate/butyrate---CoA ligase: 108196447, 108202452.
* Acetyl adenylate <=> Acetyl-CoA. Acetyl adenylate + CoA <=> AMP + Acetyl-CoA (R00236, EC 6.2.1.1). Catalysed by acetyl-CoA synthetase: 108204871, 108219283; acetate/butyrate---CoA ligase: 108196447, 108202452.
* Acetyl-CoA => Acetoacetyl-CoA. 2 Acetyl-CoA <=> CoA + Acetoacetyl-CoA (R00238, EC 2.3.1.9). Catalysed by acetyl-CoA C-acetyltransferase: 108210032, 108222890, 108224323.
* Acetyl-CoA => (S)-Malate. (S)-Malate + CoA <=> Acetyl-CoA + H2O + Glyoxylate (R00472, EC 2.3.3.9). Catalysed by malate synthase: 108220957.
* (S)-Malate <=> Pyruvate. (S)-Malate + NAD+ <=> Pyruvate + CO2 + NADH + H+ (R00214, EC 1.1.1.39). Catalysed by malate dehydrogenase (decarboxylating): 108218849, 108218977.
* Acetyl-CoA => Malonyl-CoA. ATP + Acetyl-CoA + HCO3- <=> ADP + Orthophosphate + Malonyl-CoA (R00742, EC 6.4.1.2). Catalysed by acetyl-CoA carboxylase, biotin carboxylase subunit: 108194026, 108205379; acetyl-CoA carboxylase carboxyl transferase subunit beta: 135150690, accD (88614269); acetyl-CoA carboxylase biotin carboxyl carrier protein: 108193247, 108193373, 108200197; acetyl-CoA carboxylase / biotin carboxylase 1: 108218409.
* Acetyl-CoA => alpha-Isopropylmalate. alpha-Isopropylmalate + CoA <=> Acetyl-CoA + 3-Methyl-2-oxobutanoic acid + H2O (R01213, EC 2.3.3.13). Catalysed by 2-isopropylmalate synthase: 108196326.
* (R)-Lactate => Pyruvate. (R)-Lactate + 2 Ferricytochrome c <=> Pyruvate + 2 Ferrocytochrome c + 2 H+ (R00197, EC 1.1.2.4). Catalysed by D-lactate dehydrogenase (cytochrome): 108218459.
* Oxaloacetate <=> Phosphoenolpyruvate. ATP + Oxaloacetate <=> ADP + Phosphoenolpyruvate + CO2 (R00341, EC 4.1.1.49). Catalysed by phosphoenolpyruvate carboxykinase (ATP): 108196227, 108215635.
* Phosphoenolpyruvate => Pyruvate. Nucleoside triphosphate + Pyruvate <=> NDP + Phosphoenolpyruvate (R02320, EC 2.7.1.40). Catalysed by pyruvate kinase: 108196813, 108199299, 108199562, 108202818, 108204167, 108205017, 108205402, 108208954, 108209659, 108214333, 108219027, 108219301, 108223518, 108224987, 108225369, 108226573, 108228157.
* (S)-Malate <=> Fumarate. (S)-Malate <=> Fumarate + H2O (R01082, EC 4.2.1.2). Catalysed by fumarate hydratase, class II: 108204633.
* Ethanol <=> Acetaldehyde. Ethanol + NADP+ <=> Acetaldehyde + NADPH + H+ (R00746, EC 1.1.1.2). Catalysed by alcohol dehydrogenase (NADP+): 108196455, 108196999, 108197733, 108199897, 108222477.
* Acetaldehyde <=> Acetate. Acetaldehyde + NAD+ + H2O <=> Acetate + NADH + H+ (R00710, EC 1.2.1.3). Catalysed by aldehyde dehydrogenase (NAD+): 108192274, 108192311, 108196935, 108197406, 108199229, 108203450, 108208439, 108210570, 108214111, 108223742; aldehyde dehydrogenase family 7 member A1: 108228021.
* Ethanol <=> Acetaldehyde. Ethanol + NAD+ <=> Acetaldehyde + NADH + H+ (R00754, EC 1.1.1.1). Catalysed by S-(hydroxymethyl)glutathione dehydrogenase / alcohol dehydrogenase: 108205051, 108212174, 108214322, 108214323, 108214324, 108214325, 108225144; alcohol dehydrogenase class-P: 108199816, 108199900, 108214136, 108217675, 108217676.
* (R)-S-Lactoylglutathione => (R)-Lactate. (R)-S-Lactoylglutathione + H2O <=> Glutathione + (R)-Lactate (R01736, EC 3.1.2.6). Catalysed by hydroxyacylglutathione hydrolase: 108216001, 108227848.
* Methylglyoxal => (R)-Lactate. (R)-Lactate <=> Methylglyoxal + H2O (R09796, EC 4.2.1.130). Catalysed by D-lactate dehydratase: 108206713, 108218153, 108219409.
* (R)-S-Lactoylglutathione <=> Methylglyoxal. (R)-S-Lactoylglutathione <=> Glutathione + Methylglyoxal (R02530, EC 4.4.1.5). Catalysed by lactoylglutathione lyase: 108197190, 108204641, 108205728, 108220267.

Other genes on the map
* 108218841: acetyl-coenzyme
* 108223636: acetyl-coenzyme
* 108198790: L-lactate dehydrogenase
* 108205909: L-lactate dehydrogenase

Modules complete in this genome
* C4-dicarboxylic acid cycle, NADP - malic enzyme type (M00172)
* CAM (Crassulacean acid metabolism), dark (M00168)
* Pyruvate oxidation, pyruvate => acetyl-CoA (M00307)
* CAM (Crassulacean acid metabolism), light (M00169)
